Clusters of the STRING functional association network
Organism: Gossypium raimondii
Each line gives the genes, then the name.

A0A0D2LU64, A0A0D2LZU1, A0A0D2MJ55, A0A0D2MWX5, A0A0D2NBK7, A0A0D2NPD0, A0A0D2NQ71, A0A0D2NWB2, PFP-BETA, A0A0D2Q3V1, A0A0D2Q5F4, A0A0D2QBC2, A0A0D2QBD6, A0A0D2QK40, A0A0D2QKN9, A0A0D2QUT1, A0A0D2R3W4, PFP-ALPHA, A0A0D2RDM9, A0A0D2RDV1, A0A0D2RK41, A0A0D2RT78, A0A0D2RXH6, A0A0D2S420, A0A0D2S9X6, A0A0D2SWN1, PFP-BETA-2, A0A0D2T4T3, A0A0D2T837, A0A0D2TE60, A0A0D2TEM6, A0A0D2TGS3, A0A0D2TMH1, A0A0D2TPQ2, A0A0D2TS73, A0A0D2TTA5, A0A0D2TYD2, A0A0D2TZS6, A0A0D2TZT2, A0A0D2U1E9, A0A0D2U1P8, A0A0D2U631, A0A0D2U8D4, PFP-BETA-3, A0A0D2USZ8, A0A0D2UYV3, A0A0D2V4N9, A0A0D2V5Q7, A0A0D2V737, A0A0D2V8L5, A0A0D2VLY7, A0A0D2W9L2, B456_N027100 -> Gluconeogenesis, and Pentose phosphate pathway
A0A0D2LU64, A0A0D2MJ55, A0A0D2NBK7, A0A0D2NQ71, A0A0D2Q3V1, A0A0D2QBC2, A0A0D2QK40, A0A0D2QKN9, A0A0D2R3W4, A0A0D2RDV1, A0A0D2RK41, A0A0D2RT78, A0A0D2RXH6, A0A0D2SWN1, A0A0D2T4T3, A0A0D2TE60, A0A0D2TEM6, A0A0D2TGS3, A0A0D2TS73, A0A0D2TZT2, A0A0D2U1E9, A0A0D2U631, A0A0D2USZ8, A0A0D2V5Q7, A0A0D2V8L5, A0A0D2VLY7 -> Mixed, incl. Gluconeogenesis, and Glucose catabolic process
A0A0D2LU64, A0A0D2MJ55, A0A0D2NBK7, A0A0D2NQ71, A0A0D2QBC2, A0A0D2QK40, A0A0D2QKN9, A0A0D2RDV1, A0A0D2RK41, A0A0D2RT78, A0A0D2RXH6, A0A0D2SWN1, A0A0D2TE60, A0A0D2TEM6, A0A0D2TGS3, A0A0D2TZT2, A0A0D2U1E9, A0A0D2U631, A0A0D2USZ8, A0A0D2VLY7 -> Mixed, incl. Phosphoglycerate mutase activity, and Triosephosphate isomerase, active site
A0A0D2MJ55, A0A0D2NBK7, A0A0D2NQ71, A0A0D2QKN9, A0A0D2RDV1, A0A0D2RK41, A0A0D2RT78, A0A0D2RXH6, A0A0D2SWN1, A0A0D2TEM6, A0A0D2U631, A0A0D2USZ8, A0A0D2VLY7 -> Phosphoglycerate mutase activity, and Enolase, N-terminal domain
A0A0D2RT78, A0A0D2RXH6, A0A0D2SWN1, A0A0D2USZ8, A0A0D2VLY7 -> Mixed, incl. Putative methyltransferase , and D-serine biosynthetic process
A0A0D2MJ55, A0A0D2NQ71, A0A0D2RDV1, A0A0D2RK41, A0A0D2TEM6 -> Mixed, incl. Triglyceride mobilization, and BPG-independent PGAM N-terminus (iPGM_N)
A0A0D2Q3V1, A0A0D2R3W4, A0A0D2T4T3, A0A0D2TS73, A0A0D2V5Q7, A0A0D2V8L5 -> Phosphoglycerate kinase, conserved site, and glyceraldehyde-3-phosphate dehydrogenase (NADP+) (phosphorylating) activity
A0A0D2M6B9, A0A0D2N6T8, A0A0D2PNS8, A0A0D2PVA9, A0A0D2T318 -> Mixed, incl. Ribosomal protein S2, eukaryotic, and Elongation factor 1-gamma, plant
A0A0D2LZU1, A0A0D2NPD0, A0A0D2NWB2, PFP-BETA, A0A0D2Q5F4, A0A0D2QBD6, A0A0D2QUT1, PFP-ALPHA, A0A0D2RDM9, A0A0D2S9X6, PFP-BETA-2, A0A0D2TMH1, A0A0D2TPQ2, A0A0D2TTA5, A0A0D2TYD2, A0A0D2TZS6, A0A0D2U1P8, A0A0D2U8D4, PFP-BETA-3, A0A0D2UYV3, A0A0D2V4N9, A0A0D2V737, B456_N027100 -> Pentose phosphate pathway
A0A0D2LZU1, A0A0D2NPD0, A0A0D2NWB2, A0A0D2Q5F4, A0A0D2QUT1, PFP-ALPHA, A0A0D2RDM9, A0A0D2S9X6, PFP-BETA-2, A0A0D2TMH1, A0A0D2TPQ2, A0A0D2TYD2, A0A0D2U1P8, A0A0D2U8D4, A0A0D2V4N9, B456_N027100 -> Insulin effects increased synthesis of Xylulose-5-Phosphate, and Gluconeogenesis
A0A0D2LZU1, A0A0D2NWB2, A0A0D2QUT1, PFP-ALPHA, A0A0D2RDM9, A0A0D2S9X6, PFP-BETA-2, A0A0D2TPQ2, A0A0D2U8D4, A0A0D2V4N9, B456_N027100 -> Transaldolase activity, and Transketolase, bacterial-like
A0A0D2LZU1, A0A0D2QUT1, PFP-ALPHA, A0A0D2RDM9, A0A0D2TPQ2, B456_N027100 -> Transketolase, bacterial-like, and Transaldolase activity
A0A0D2NWB2, A0A0D2S9X6, PFP-BETA-2, A0A0D2U8D4, A0A0D2V4N9 -> Transaldolase/Fructose-6-phosphate aldolase, and Gluconeogenesis
A0A0D2QDD0, A0A0D2QLB7, A0A0D2QPM8, A0A0D2RR84, A0A0D2SG52 -> Mixed, incl. Histidine phosphatase superfamily (branch 1), and Triosephosphate isomerase
A0A0D2NW28, A0A0D2QWS8, A0A0D2QZA5, A0A0D2SSA8, A0A0D2T1I8 -> Mixed, incl. Uncharacterised conserved protein UCP036920, phosphoglycerate mutase, plant X4/Y4, and diphosphate-fructose-6-phosphate 1-phosphotransferase activity
A0A0D2NTI1, A0A0D2NVE0, A0A0D2PP16, A0A0D2PTW9, A0A0D2Q3D3, A0A0D2QEC6, PFK-3, PFK-4, A0A0D2QNX4, A0A0D2QTN1, A0A0D2QUW3, A0A0D2QYD3, A0A0D2R095, A0A0D2R0Y7, A0A0D2R5L5, A0A0D2R775, A0A0D2RA49, A0A0D2RX67, A0A0D2RZX4, A0A0D2S7L8, A0A0D2SAE5, A0A0D2SIR2, A0A0D2T2Y3, A0A0D2T4G9, A0A0D2T7W7, A0A0D2T8F2, A0A0D2TE84, A0A0D2TH83, PFK-6, A0A0D2TPC7, A0A0D2U3P8, A0A0D2U861, A0A0D2UKW9, A0A0D2ULI7, A0A0D2VJC8, A0A0D2VK45, PFK-8 -> Fructose and mannose metabolism
A0A0D2NTI1, A0A0D2QEC6, PFK-3, PFK-4, A0A0D2QNX4, A0A0D2QTN1, A0A0D2QUW3, A0A0D2QYD3, A0A0D2R095, A0A0D2R0Y7, A0A0D2R5L5, A0A0D2R775, A0A0D2RA49, A0A0D2RZX4, A0A0D2S7L8, A0A0D2SIR2, A0A0D2T2Y3, A0A0D2T4G9, A0A0D2T7W7, A0A0D2TH83, PFK-6, A0A0D2U3P8, A0A0D2U861, A0A0D2ULI7, A0A0D2VJC8, A0A0D2VK45, PFK-8 -> Fructose and mannose metabolism
A0A0D2NTI1, A0A0D2QEC6, PFK-3, PFK-4, A0A0D2QTN1, A0A0D2QUW3, A0A0D2QYD3, A0A0D2R0Y7, A0A0D2R775, A0A0D2RA49, A0A0D2RZX4, A0A0D2S7L8, A0A0D2SIR2, A0A0D2T2Y3, A0A0D2T4G9, A0A0D2T7W7, A0A0D2TH83, A0A0D2U3P8, A0A0D2U861, A0A0D2ULI7, A0A0D2VJC8, A0A0D2VK45 -> Hexokinase activity, and GDP-mannose biosynthetic process
PFK-3, PFK-4, A0A0D2QTN1, A0A0D2QYD3, A0A0D2R775, A0A0D2RA49, A0A0D2S7L8, A0A0D2SIR2, A0A0D2T4G9, A0A0D2T7W7, A0A0D2TH83, A0A0D2U3P8, A0A0D2U861, A0A0D2VJC8, A0A0D2VK45 -> Hexokinase, and GDP-mannose biosynthetic process
A0A0D2QYD3, A0A0D2RA49, A0A0D2T4G9, A0A0D2TH83, A0A0D2U3P8, A0A0D2VK45 -> GDP-mannose biosynthetic process, and Hexokinase, binding site
PFK-4, A0A0D2QTN1, A0A0D2R775, A0A0D2S7L8, A0A0D2SIR2, A0A0D2T7W7 -> Mixed, incl. Hexokinase, and Regulation of carbon utilization
A0A0D2QEC6, A0A0D2QUW3, A0A0D2R0Y7, A0A0D2RZX4, A0A0D2T2Y3, A0A0D2ULI7 -> Fructokinase activity, and Beta-fructofuranosidase, N-terminal domain
A0A0D2NVE0, A0A0D2PP16, A0A0D2Q3D3, A0A0D2RX67, A0A0D2T8F2, A0A0D2TE84 -> Hexitol metabolic process, and Ribokinase/fructokinase
A0A0D2LRD9, A0A0D2M165, A0A0D2M5V7, A0A0D2MSV4, A0A0D2N0G7, A0A0D2N3D8, A0A0D2N6E2, A0A0D2NC52, A0A0D2NDU2, A0A0D2NPZ4, A0A0D2P613, A0A0D2P7R3, A0A0D2PAE1, A0A0D2PHH2, A0A0D2PSB2, A0A0D2PVU6, A0A0D2PXX3, A0A0D2Q8D4, A0A0D2QME1, A0A0D2QN86, A0A0D2R0R5, A0A0D2R217, A0A0D2RBK5, A0A0D2RID4, A0A0D2RM10, A0A0D2RQ00, A0A0D2RZP0, A0A0D2SCZ5, A0A0D2SFZ0, A0A0D2SLE8, A0A0D2SRP5, A0A0D2ST06, A0A0D2T031, A0A0D2T1P0, A0A0D2T7I7, A0A0D2T8Y1, A0A0D2U7P3, A0A0D2U7Y0, A0A0D2UGC6, A0A0D2UQ90, A0A0D2V8M0, A0A0D2VBK4 -> Pentose phosphate pathway
A0A0D2M5V7, A0A0D2MSV4, A0A0D2N6E2, A0A0D2NC52, A0A0D2NPZ4, A0A0D2P613, A0A0D2PAE1, A0A0D2PHH2, A0A0D2PVU6, A0A0D2PXX3, A0A0D2QME1, A0A0D2QN86, A0A0D2R217, A0A0D2RM10, A0A0D2SCZ5, A0A0D2SFZ0, A0A0D2SLE8, A0A0D2SRP5, A0A0D2T7I7, A0A0D2T8Y1, A0A0D2UGC6, A0A0D2VBK4 -> Mixed, incl. Pentose-phosphate shunt, oxidative branch, and Insulin effects increased synthesis of Xylulose-5-Phosphate
A0A0D2M5V7, A0A0D2NC52, A0A0D2PAE1, A0A0D2PHH2, A0A0D2PVU6, A0A0D2QME1, A0A0D2R217, A0A0D2RM10, A0A0D2SFZ0, A0A0D2SRP5, A0A0D2T7I7, A0A0D2VBK4 -> Pentose-phosphate shunt, oxidative branch, and 6-Phosphogluconolactonase
A0A0D2M5V7, A0A0D2NC52, A0A0D2PAE1, A0A0D2R217, A0A0D2RM10, A0A0D2SFZ0 -> Pentose-phosphate shunt, oxidative branch, and Glucosamine-6-phosphate isomerases/6-phosphogluconolactonase
A0A0D2MSV4, A0A0D2N6E2, A0A0D2P613, A0A0D2PXX3, A0A0D2SLE8, A0A0D2UGC6 -> Mixed, incl. Deoxyxylulose-5-phosphate synthase, and DhaK domain
A0A0D2LRD9, A0A0D2M165, A0A0D2N0G7, A0A0D2N3D8, A0A0D2NDU2, A0A0D2P7R3, A0A0D2PSB2, A0A0D2Q8D4, A0A0D2R0R5, A0A0D2RBK5, A0A0D2RID4, A0A0D2RQ00, A0A0D2RZP0, A0A0D2ST06, A0A0D2T031, A0A0D2T1P0, A0A0D2U7P3, A0A0D2U7Y0, A0A0D2UQ90, A0A0D2V8M0 -> Pentose-phosphate shunt, non-oxidative branch, and Ribose-phosphate pyrophosphokinase, bacterial-type
A0A0D2LRD9, A0A0D2M165, A0A0D2N3D8, A0A0D2P7R3, A0A0D2PSB2, A0A0D2R0R5, A0A0D2RID4, A0A0D2RQ00, A0A0D2ST06, A0A0D2U7P3, A0A0D2UQ90, A0A0D2V8M0 -> Pentose-phosphate shunt, non-oxidative branch, and Phosphoribulokinase
A0A0D2LRD9, A0A0D2M165, A0A0D2P7R3, A0A0D2ST06, A0A0D2UQ90 -> Cobalt, and Pentose shunt
A0A0D2N3D8, A0A0D2PSB2, A0A0D2R0R5, A0A0D2RID4, A0A0D2RQ00, A0A0D2U7P3 -> Phosphoribulokinase, and Ribulose-phosphate 3-epimerase
A0A0D2Q8D4, A0A0D2RBK5, A0A0D2RZP0, A0A0D2T1P0, A0A0D2U7Y0 -> Ribose-phosphate pyrophosphokinase, bacterial-type, and Ribose-5-phosphate isomerase, type A, subgroup
A0A0D2P857, A0A0D2Q8S2, A0A0D2RBF6, A0A0D2RNA2, A0A0D2T4R8, A0A0D2TBM9 -> Mixed, incl. PRIB5, and Uncharacterised conserved protein UCP036920, phosphoglycerate mutase, plant X4/Y4
A0A0D2MQ25, A0A0D2N1X7, A0A0D2N4H4, A0A0D2N4W7, A0A0D2NGH4, A0A0D2NIW9, A0A0D2NJI9, A0A0D2NS93, A0A0D2P2I9, A0A0D2PRB1, A0A0D2PRV5, A0A0D2PTZ8, A0A0D2PXE2, A0A0D2PZZ4, A0A0D2Q4L5, A0A0D2Q8G8, A0A0D2QJS4, A0A0D2QLW5, A0A0D2QMR0, A0A0D2QNY1, A0A0D2QW27, A0A0D2R5Q1, A0A0D2RA79, A0A0D2RG31, A0A0D2RRS5, A0A0D2S7W6, A0A0D2SAF9, A0A0D2SPS4, A0A0D2SXV0, A0A0D2SYM2, A0A0D2T5S1, A0A0D2TDS1, A0A0D2TJV4, A0A0D2TZM4, A0A0D2U328, A0A0D2U7V0, A0A0D2UGE3, A0A0D2UP01, A0A0D2UVF1, A0A0D2UW00, A0A0D2V002, A0A0D2V317, A0A0D2VND6 -> Carbon fixation in photosynthetic organisms, and Pyruvate kinase, insert domain superfamily
A0A0D2MQ25, A0A0D2N1X7, A0A0D2NGH4, A0A0D2P2I9, A0A0D2PRV5, A0A0D2PTZ8, A0A0D2PZZ4, A0A0D2Q4L5, A0A0D2QJS4, A0A0D2QMR0, A0A0D2QNY1, A0A0D2QW27, A0A0D2R5Q1, A0A0D2RA79, A0A0D2RRS5, A0A0D2S7W6, A0A0D2SAF9, A0A0D2SPS4, A0A0D2SYM2, A0A0D2T5S1, A0A0D2TZM4, A0A0D2U7V0, A0A0D2UGE3, A0A0D2UP01, A0A0D2UW00, A0A0D2V317, A0A0D2VND6 -> Malic enzyme, NAD binding domain, and Lactate/malate dehydrogenase, NAD binding domain
A0A0D2N1X7, A0A0D2NGH4, A0A0D2P2I9, A0A0D2PRV5, A0A0D2PZZ4, A0A0D2Q4L5, A0A0D2QJS4, A0A0D2QMR0, A0A0D2QNY1, A0A0D2QW27, A0A0D2R5Q1, A0A0D2RA79, A0A0D2RRS5, A0A0D2S7W6, A0A0D2SAF9, A0A0D2SYM2, A0A0D2TZM4, A0A0D2UGE3, A0A0D2UP01, A0A0D2V317, A0A0D2VND6 -> Malic enzyme, NAD binding domain, and Lactate/malate dehydrogenase, NAD binding domain
A0A0D2N1X7, A0A0D2P2I9, A0A0D2PRV5, A0A0D2PZZ4, A0A0D2Q4L5, A0A0D2QJS4, A0A0D2QMR0, A0A0D2QNY1, A0A0D2QW27, A0A0D2RRS5, A0A0D2S7W6, A0A0D2UP01, A0A0D2V317, A0A0D2VND6 -> Malic enzyme, NAD binding domain, and Lactate/malate dehydrogenase, NAD binding domain
A0A0D2N1X7, A0A0D2P2I9, A0A0D2PRV5, A0A0D2PZZ4, A0A0D2Q4L5, A0A0D2QNY1, A0A0D2S7W6 -> Mixed, incl. Malic enzyme, NAD binding domain, and Formate dehydrogenase (NAD+) activity
A0A0D2MQ25, A0A0D2PTZ8, A0A0D2SPS4, A0A0D2T5S1, A0A0D2U7V0, A0A0D2UW00 -> L-lactate dehydrogenase, and Aspartate/other aminotransferase
